RNA biosynthesis > RNA polymerase II-dependent transcription > transcription co-activation > SAGA complex
Populus trichocarpa, MapMan bin assignment (PLAZA 5.0)

Identifier: 15.3.4.3
Parent bin: RNA biosynthesis > RNA polymerase II-dependent transcription > transcription co-activation
Child terms with annotated genes: RNA biosynthesis > RNA polymerase II-dependent transcription > transcription co-activation > SAGA complex > HAT histone acetyltransferase module (13); RNA biosynthesis > RNA polymerase II-dependent transcription > transcription co-activation > SAGA complex > DUB histone deubiquitinating module (7); RNA biosynthesis > RNA polymerase II-dependent transcription > transcription co-activation > SAGA complex > SPT recruitment module (16); RNA biosynthesis > RNA polymerase II-dependent transcription > transcription co-activation > SAGA complex > component CHR5 (2)

RNA biosynthesis > RNA polymerase II-dependent transcription > transcription co-activation > SAGA complex > HAT histone acetyltransferase module (13):
LOC18096143, LOC18098127, LOC18100364, LOC18107601, LOC7456005, LOC7460055, LOC7463699, LOC7474085, LOC7476878, LOC7477167, LOC7487883, LOC7490896, Potri.006G146700

RNA biosynthesis > RNA polymerase II-dependent transcription > transcription co-activation > SAGA complex > DUB histone deubiquitinating module (7):
- LOC18111076 (ubiquitin C-terminal hydrolase 22)
- LOC7475005 (SAGA-associated factor 11)
- LOC112325634 (transcription and mRNA export factor ENY2)
- LOC7496793 (SAGA-associated factor 11)
- LOC7456232 (transcription and mRNA export factor ENY2)
- LOC7468698 (ubiquitin C-terminal hydrolase 22)
- LOC7458430 (ubiquitin C-terminal hydrolase 22)

RNA biosynthesis > RNA polymerase II-dependent transcription > transcription co-activation > SAGA complex > SPT recruitment module (16):
LOC127905648, LOC18094701, LOC18100755, LOC18101081, LOC18102087, LOC7461331, LOC7465064, LOC7472543, LOC7475675, LOC7476672, LOC7476802, LOC7478729, LOC7486075, LOC7486566, LOC7495223, Potri.007G057900

RNA biosynthesis > RNA polymerase II-dependent transcription > transcription co-activation > SAGA complex > component CHR5 (2):
- LOC7461648 (protein CHROMATIN REMODELING 5)
- LOC7467397 (protein CHROMATIN REMODELING 5)
